Pathway: Methane metabolism - Hypericibacter terrae
KEGG pathway htq00680
Organism: Hypericibacter terrae (Prokaryotes > Bacteria > Alphaproteobacteria > Hypericibacter)
Derived from the reference map by orthology, which does not show that the pathway is active here.
Class: Metabolism > Energy metabolism

[Serine biosynthesis, glycerate-3P => serine (module M00020, complete in this genome)]
1. 3-Phospho-D-glycerate => 3-Phosphonooxypyruvate. 3-Phospho-D-glycerate + NAD+ <=> 3-Phosphonooxypyruvate + NADH + H+ (R01513, EC 1.1.1.95). Catalysed by D-3-phosphoglycerate dehydrogenase / 2-oxoglutarate reductase: FRZ44_17620, serA (FRZ44_51750).
2. 3-Phosphonooxypyruvate => O-Phospho-L-serine. O-Phospho-L-serine + 2-Oxoglutarate <=> 3-Phosphonooxypyruvate + L-Glutamate (R04173, EC 2.6.1.52). Catalysed by phosphoserine aminotransferase: FRZ44_51760.
3. O-Phospho-L-serine => L-Serine. O-Phospho-L-serine + H2O <=> L-Serine + Orthophosphate (R00582, EC 3.1.3.3). Catalysed by phosphoserine phosphatase: serB (FRZ44_51770).

[Formaldehyde assimilation, serine pathway (module M00346, partly present)]
1. Glycine => L-Serine. 5,10-Methylenetetrahydrofolate + Glycine + H2O <=> Tetrahydrofolate + L-Serine (R00945, EC 2.1.2.1). Catalysed by glycine hydroxymethyltransferase: glyA2 (FRZ44_20580).
2. L-Serine => Hydroxypyruvate. L-Serine + Glyoxylate <=> Hydroxypyruvate + Glycine (R00588, EC 2.6.1.45). Catalysed by alanine-glyoxylate transaminase / serine-glyoxylate transaminase / serine-pyruvate transaminase: FRZ44_01660.
3. Hydroxypyruvate => D-Glycerate. Reaction R01388. No gene is listed for this step.
4. D-Glycerate => 2-Phospho-D-glycerate. D-Glycerate + ATP <=> 2-Phospho-D-glycerate + ADP (R08572, EC 2.7.1.165). Catalysed by glycerate 2-kinase: FRZ44_42050.
5. 2-Phospho-D-glycerate <=> Phosphoenolpyruvate. 2-Phospho-D-glycerate <=> Phosphoenolpyruvate + H2O (R00658, EC 4.2.1.11). Catalysed by enolase 1/2/3: eno (FRZ44_17610), eno (FRZ44_24950).
6. Phosphoenolpyruvate => Oxaloacetate. Orthophosphate + Oxaloacetate <=> H2O + Phosphoenolpyruvate + CO2 (R00345, EC 4.1.1.31). Catalysed by phosphoenolpyruvate carboxylase: ppc (FRZ44_22230).
7. Oxaloacetate => (S)-Malate. (S)-Malate + NAD+ <=> Oxaloacetate + NADH + H+ (R00342, EC 1.1.1.37). Catalysed by malate dehydrogenase: mdh (FRZ44_48730).
8. (S)-Malate => L-Malyl-CoA. Reaction R01256. No gene is listed for this step.
9. L-Malyl-CoA => Glyoxylate. L-Malyl-CoA <=> Acetyl-CoA + Glyoxylate (R00473, EC 4.1.3.24). Catalysed by malyl-CoA/(S)-citramalyl-CoA lyase: FRZ44_44960.
10. Glyoxylate => Glycine. Reaction R00588 (FRZ44_01660), as in step 2 of module M00346.

[Further reactions]
- Acetate <=> Acetyl phosphate. ATP + Acetate <=> ADP + Acetyl phosphate (R00315, EC 2.7.2.1). Catalysed by acetate kinase: ackA (FRZ44_11610).
- Acetate <=> Acetyl-CoA. ATP + Acetate + CoA <=> AMP + Diphosphate + Acetyl-CoA (R00235, EC 6.2.1.1). Catalysed by acetyl-CoA synthetase: acsA (FRZ44_53100), FRZ44_17020.
- (2R)-O-Phospho-3-sulfolactate => (2R)-3-Sulfolactate. (2R)-O-Phospho-3-sulfolactate + H2O <=> (2R)-3-Sulfolactate + Orthophosphate (R05789, EC 3.1.3.71). Catalysed by 2-phosphosulfolactate phosphatase: FRZ44_26990.
- (2R)-3-Sulfolactate => 3-Sulfopyruvate. (2R)-3-Sulfolactate + NAD+ <=> 3-Sulfopyruvate + NADH + H+ (R07136, EC 1.1.1.37). Catalysed by malate dehydrogenase: mdh.
- Trimethylamine => 2-(Methylthio)ethanesulfonate. Trimethylamine + Coenzyme M <=> 2-(Methylthio)ethanesulfonate + Dimethylamine (R09124, EC 2.1.1.250). Catalysed by trimethylamine---corrinoid protein Co-methyltransferase: FRZ44_28390, FRZ44_31330, FRZ44_31720, FRZ44_42270, FRZ44_34960, FRZ44_36690, FRZ44_00890, FRZ44_06780, FRZ44_18490.
- Glycerone phosphate <=> D-Fructose 1,6-bisphosphate. D-Fructose 1,6-bisphosphate <=> Glycerone phosphate + D-Glyceraldehyde 3-phosphate (R01068, EC 4.1.2.13). Catalysed by fructose-bisphosphate aldolase, class I: FRZ44_52700; fructose-bisphosphate aldolase, class I: FRZ44_41390; fructose-bisphosphate aldolase / 2-amino-3,7-dideoxy-D-threo-hept-6-ulosonate synthase: FRZ44_21680.
- D-Fructose 1,6-bisphosphate => D-Fructose 6-phosphate. D-Fructose 1,6-bisphosphate + H2O <=> D-Fructose 6-phosphate + Orthophosphate (R00762, EC 3.1.3.11). Catalysed by fructose-1,6-bisphosphatase II / sedoheptulose-1,7-bisphosphatase: gplX (FRZ44_21230).
- D-Fructose 6-phosphate => D-Fructose 1,6-bisphosphate. ATP + D-Fructose 6-phosphate <=> ADP + D-Fructose 1,6-bisphosphate (R00756, EC 2.7.1.11). Catalysed by ATP-dependent phosphofructokinase / diphosphate-dependent phosphofructokinase: pfkA (FRZ44_41640).
- L-Serine => 5,10-Methylenetetrahydromethanopterin. L-Serine + 5,6,7,8-Tetrahydromethanopterin <=> 5,10-Methylenetetrahydromethanopterin + Glycine + H2O (R09099, EC 2.1.2.1). Catalysed by glycine hydroxymethyltransferase: glyA2.
- 2-Phospho-D-glycerate <=> 3-Phospho-D-glycerate (R01518, EC 5.4.2.12). Catalysed by 2,3-bisphosphoglycerate-independent phosphoglycerate mutase: gpmI (FRZ44_48460).
- Formate => CO2. Formate + NAD+ <=> H+ + CO2 + NADH (R00519, EC 1.17.1.9). Catalysed by formate dehydrogenase major subunit: FRZ44_30660, FRZ44_36130, fdhF (FRZ44_01530); formate dehydrogenase iron-sulfur subunit: FRZ44_30650, nuoF (FRZ44_01540); formate dehydrogenase subunit delta: FRZ44_01510; formate dehydrogenase subunit gamma: FRZ44_30640, fdsG (FRZ44_01550); formate dehydrogenase beta subunit: FRZ44_36120.
- Coenzyme F420 => Reduced coenzyme F420. Coenzyme F420 + Hydrogen <=> Reduced coenzyme F420 (R03025, EC 1.12.98.1). Catalysed by coenzyme F420 hydrogenase subunit beta: FRZ44_21620, FRZ44_28090.
- Formaldehyde <=> S-(Hydroxymethyl)glutathione. Glutathione + Formaldehyde <=> S-(Hydroxymethyl)glutathione (R06982, EC 4.4.1.22). Catalysed by S-(hydroxymethyl)glutathione synthase: gfa (FRZ44_12310).
- S-(Hydroxymethyl)glutathione => S-Formylglutathione. S-(Hydroxymethyl)glutathione + NAD+ <=> S-Formylglutathione + NADH + H+ (R06983, EC 1.1.1.284). Catalysed by S-(hydroxymethyl)glutathione dehydrogenase / alcohol dehydrogenase: FRZ44_43020, FRZ44_12320.
- S-Formylglutathione => Formate. S-Formylglutathione + H2O <=> Formate + Glutathione (R00527, EC 3.1.2.12). Catalysed by S-formylglutathione hydrolase: FRZ44_22800.
- Methylamine => N-Methyl-L-glutamate. Methylamine + L-Glutamate <=> Ammonia + N-Methyl-L-glutamate (R01586, EC 2.1.1.21). Catalysed by methylamine---glutamate N-methyltransferase subunit A: FRZ44_30280, FRZ44_30380; methylamine---glutamate N-methyltransferase subunit B: FRZ44_30370, FRZ44_30270; methylamine---glutamate N-methyltransferase subunit C: glxD (FRZ44_30260), FRZ44_30360.
- N-Methyl-L-glutamate => Formaldehyde. N-Methyl-L-glutamate + Acceptor + H2O <=> L-Glutamate + Formaldehyde + Reduced acceptor (R00609, EC 1.5.99.5). Catalysed by methylglutamate dehydrogenase subunit A: soxB (FRZ44_34420); methylglutamate dehydrogenase subunit B: FRZ44_34410; methylglutamate dehydrogenase subunit C: FRZ44_34400; methylglutamate dehydrogenase subunit D: FRZ44_34390.
- Dimethylamine => Methylamine. Dimethylamine + H2O + Electron-transferring flavoprotein <=> Methylamine + Formaldehyde + Reduced electron-transferring flavoprotein (R01588, EC 1.5.8.1). Catalysed by dimethylamine/trimethylamine dehydrogenase: FRZ44_06770, FRZ44_10820, FRZ44_23470, FRZ44_47380.
- Trimethylamine => Dimethylamine. Trimethylamine + H2O + Electron-transferring flavoprotein <=> Dimethylamine + Formaldehyde + Reduced electron-transferring flavoprotein (R02511, EC 1.5.8.2). Catalysed by dimethylamine/trimethylamine dehydrogenase: FRZ44_06770, FRZ44_10820, FRZ44_23470, FRZ44_47380.

[Modules complete in this genome]
- Serine biosynthesis, glycerate-3P => serine (M00020)
